Prephenate biosynthesis in Paraphotobacterium marinum

Class: Metabolic intermediate biosynthesis. Proteins placed by automatic annotation (unreviewed entries).

Sub-pathway: prephenate from chorismate
Step 1 of 1: chorismate mutase (EC 5.4.99.5); prephenate dehydratase (EC 4.2.1.51). Genes: CF386_01575 (A0A220VBS3)
  chorismate = prephenate [RHEA:13897]
  prephenate + H(+) = 3-phenylpyruvate + CO2 + H2O [RHEA:21648]
